Organism: Geotalea daltonii FRC-32. Proteins placed by automatic annotation (unreviewed entries).

Other members. Genes: Geob_0814 (B9M1A6), shc-2 (Geob_3234, B9M4C2), Geob_3465 (B9M5P9), shc-1 (Geob_3662, B9M6Y2)

Pathway: hopanoid biosynthesis (secondary metabolite biosynthesis) in Geotalea daltonii FRC-32.
